# Glycerolipid metabolism - Isosphaera pallida
KEGG pathway ipa00561
Organism: Isosphaera pallida (Prokaryotes > Bacteria > Planctomycetota > Isosphaera)
Genes are placed on KEGG's reference pathway by orthology. The organism may not use every step.
Class: Metabolism > Lipid metabolism

[Acylglycerol degradation (module M00098, partly present)]
1) Triacylglycerol => 1,2-Diacyl-sn-glycerol. Triacylglycerol + H2O <=> 1,2-Diacyl-sn-glycerol + Fatty acid (R02250, EC 3.1.1.3). Catalysed by triacylglycerol lipase: Isop_2200.
2) 1,2-Diacyl-sn-glycerol => 1-Acylglycerol. 1,2-Diacyl-sn-glycerol + H2O <=> 1-Acylglycerol + Fatty acid (R02687, EC 3.1.1.3). Catalysed by triacylglycerol lipase: Isop_2200.
3) 1-Acylglycerol => Glycerol. Reaction R01351. No gene is listed for this step.

[Further reactions]
* 1-Acyl-sn-glycerol 3-phosphate => Phosphatidate. Phosphatidate + CoA <=> 1-Acyl-sn-glycerol 3-phosphate + Acyl-CoA (R02241, EC 2.3.1.51). Catalysed by 1-acyl-sn-glycerol-3-phosphate acyltransferase: Isop_0629, Isop_0479.
* Glycerol => sn-Glycerol 3-phosphate. ATP + Glycerol <=> ADP + sn-Glycerol 3-phosphate (R00847, EC 2.7.1.30). Catalysed by glycerol kinase: Isop_2476.
* Acyl phosphate + sn-Glycerol 3-phosphate => 1-Acyl-sn-glycerol 3-phosphate. Acyl phosphate + sn-Glycerol 3-phosphate <=> 1-Acyl-sn-glycerol 3-phosphate + Orthophosphate (R12241, EC 2.3.1.275). Catalysed by acyl phosphate:glycerol-3-phosphate acyltransferase: Isop_0823.
* D-Glyceraldehyde <=> D-Glycerate. D-Glyceraldehyde + NAD+ + H2O <=> D-Glycerate + NADH + H+ (R01752, EC 1.2.1.3). Catalysed by aldehyde dehydrogenase (NAD+): Isop_1288.
* D-Glycerate => 2-Phospho-D-glycerate. D-Glycerate + ATP <=> 2-Phospho-D-glycerate + ADP (R08572, EC 2.7.1.165). Catalysed by glycerate 2-kinase: Isop_1441.
* Acyl-[acyl-carrier protein] => Acyl phosphate. Acyl-[acyl-carrier protein] + Orthophosphate <=> Acyl phosphate + Acyl-carrier protein (R12240, EC 2.3.1.274). Catalysed by phosphate acyltransferase: Isop_0449.
